Organism: Sequoiadendron giganteum
Source: MapMan bin assignment (PLAZA 5.0)

Factor (1):
SEGI_03473

Cpn60 chaperonin heterodimer (2):
SEGI_25698, SEGI_01305

Factor (1):
SEGI_11434

Factor (1):
SEGI_38587

Factor (1):
SEGI_06106

Factor (1):
SEGI_35792

Factor (1):
SEGI_22571

MapMan bin: Photosynthesis > photophosphorylation > chlororespiration > NADH dehydrogenase-like (NDH) complex > assembly and maintenance
Identifier: 1.1.8.1.6
Parent bin: Photosynthesis > photophosphorylation > chlororespiration > NADH dehydrogenase-like (NDH) complex
Child terms with annotated genes: Photosynthesis > photophosphorylation > chlororespiration > NADH dehydrogenase-like (NDH) complex > assembly and maintenance > assembly factor (CRR9) (1); Photosynthesis > photophosphorylation > chlororespiration > NADH dehydrogenase-like (NDH) complex > assembly and maintenance > Cpn60 chaperonin heterodimer (2); Photosynthesis > photophosphorylation > chlororespiration > NADH dehydrogenase-like (NDH) complex > assembly and maintenance > assembly factor (CRR1) (1); Photosynthesis > photophosphorylation > chlororespiration > NADH dehydrogenase-like (NDH) complex > assembly and maintenance > assembly factor (CRR7) (1); Photosynthesis > photophosphorylation > chlororespiration > NADH dehydrogenase-like (NDH) complex > assembly and maintenance > assembly factor (NDF5) (1); Photosynthesis > photophosphorylation > chlororespiration > NADH dehydrogenase-like (NDH) complex > assembly and maintenance > assembly factor (CRR41) (1); Photosynthesis > photophosphorylation > chlororespiration > NADH dehydrogenase-like (NDH) complex > assembly and maintenance > assembly factor (CRR42) (1)
